AGORA2 Kytococcus sedentarius 1083 KSED: Propanoate metabolism
Organism: Kytococcus sedentarius 1083 KSED
4 reactions and 10 genes.
Reactions are grouped by the subsystem they have in other AGORA2 strains.

1. Acetoacetyl Coenzyme A:Acetate Coa-Transferase, EC 6.2.1.16
   Acetoacetate + ATP + CoA => Acetoacetyl-CoA + AMP + Diphosphate  (cytoplasm)
   Genes: (Kytococcus_sedentarius_1083_KSED__.RAST.CDS.419 or Kytococcus_sedentarius_1083_KSED__.RAST.CDS.521 or Kytococcus_sedentarius_1083_KSED__.RAST.CDS.522 or Kytococcus_sedentarius_1083_KSED__.RAST.CDS.278 or Kytococcus_sedentarius_1083_KSED__.RAST.CDS.1936 or Kytococcus_sedentarius_1083_KSED__.RAST.CDS.157) and unknown gene

2. 2-Oxobutanoate formate lyase, EC 2.3.1.54
   2-Oxobutanoate + CoA => Formate + Propanoyl-CoA  (cytoplasm)
   Genes: Kytococcus_sedentarius_1083_KSED__.RAST.CDS.656 or Kytococcus_sedentarius_1083_KSED__.RAST.CDS.657

3. Phosphate acetyltransferase, EC 2.3.1.8
   phosphate + Propanoyl-CoA => CoA + Propanoyl phosphate  (cytoplasm)
   Genes: Kytococcus_sedentarius_1083_KSED__.RAST.CDS.1551

4. Propionate kinase, EC 2.7.2.1
   ADP + Propanoyl phosphate <=> ATP + Propionate  (cytoplasm)
   Genes: Kytococcus_sedentarius_1083_KSED__.RAST.CDS.1550

Genes: Kytococcus_sedentarius_1083_KSED__.RAST.CDS.419, Kytococcus_sedentarius_1083_KSED__.RAST.CDS.521, Kytococcus_sedentarius_1083_KSED__.RAST.CDS.522, Kytococcus_sedentarius_1083_KSED__.RAST.CDS.278, Kytococcus_sedentarius_1083_KSED__.RAST.CDS.1936, Kytococcus_sedentarius_1083_KSED__.RAST.CDS.157, Kytococcus_sedentarius_1083_KSED__.RAST.CDS.656, Kytococcus_sedentarius_1083_KSED__.RAST.CDS.657, Kytococcus_sedentarius_1083_KSED__.RAST.CDS.1550, Kytococcus_sedentarius_1083_KSED__.RAST.CDS.1551